Organism: Dioscorea dumetorum
Source: MapMan bin assignment (PLAZA 5.0)

Cytosolic fructose-bisphosphate aldolase (7):
DDU123G0007, DDU123G0009, DDU123G0047, DDU217G0012, DDU496G0024, DDU556G0640, DDU775G0349

Cytosolic fructose-1,6-bisphosphatase (2):
DDU879G0567, DDU889G0008

Cytosolic phosphoglucose isomerase (3):
DDU695G0014, DDU722G0014, DDU879G0585

Cytosolic phosphoglucomutase (2):
DDU049G0476, DDU376G0015

Cytosolic UDP-glucose pyrophosphorylase (3):
DDU500G0189, DDU543G0016, DDU689G0497

Synthase (8):
DDU430G0062, DDU469G0276, DDU557G0004, DDU560G0001, DDU596G0016, DDU739G0077, DDU739G0502, DDU775G0196

Phosphatase (1):
DDU479G0252

MapMan bin: Carbohydrate metabolism > sucrose metabolism > biosynthesis
Identifier: 3.1.2
Parent bin: Carbohydrate metabolism > sucrose metabolism
Child terms with annotated genes: Carbohydrate metabolism > sucrose metabolism > biosynthesis > cytosolic fructose-bisphosphate aldolase (7); Carbohydrate metabolism > sucrose metabolism > biosynthesis > cytosolic fructose-1,6-bisphosphatase (2); Carbohydrate metabolism > sucrose metabolism > biosynthesis > cytosolic phosphoglucose isomerase (3); Carbohydrate metabolism > sucrose metabolism > biosynthesis > cytosolic phosphoglucomutase (2); Carbohydrate metabolism > sucrose metabolism > biosynthesis > cytosolic UDP-glucose pyrophosphorylase (3); Carbohydrate metabolism > sucrose metabolism > biosynthesis > sucrose-phosphate synthase (8); Carbohydrate metabolism > sucrose metabolism > biosynthesis > sucrose-phosphate phosphatase (1)
